Arginine and proline metabolism - Flavobacterium soyae
KEGG pathway fsf00330
Organism: Flavobacterium soyae (Prokaryotes > Bacteria > Bacteroidota > Flavobacterium)
Genes are placed on KEGG's reference pathway by orthology. The organism may not use every step.
Only part of this genome's gene assignments is listed here.
Class: Metabolism > Amino acid metabolism

## Proline metabolism (module M00972, complete in this genome)
1) L-Ornithine <=> L-Glutamate 5-semialdehyde. L-Ornithine + 2-Oxoglutarate <=> L-Glutamate 5-semialdehyde + L-Glutamate (R00667, EC 2.6.1.13). Catalysed by ornithine--oxo-acid transaminase: rocD (AABD74_20175).
2) L-Glutamate 5-semialdehyde <=> (S)-1-Pyrroline-5-carboxylate. L-Glutamate 5-semialdehyde <=> (S)-1-Pyrroline-5-carboxylate + H2O (R03314). Non-enzymatic.
3) (S)-1-Pyrroline-5-carboxylate <=> L-Proline. L-Proline + NAD+ <=> (S)-1-Pyrroline-5-carboxylate + NADH + H+ (R01248, EC 1.5.1.2). Catalysed by pyrroline-5-carboxylate reductase: proC (AABD74_04115). Alternatively: L-Proline + NADP+ <=> (S)-1-Pyrroline-5-carboxylate + NADPH + H+ (R01251, EC 1.5.1.2). Catalysed by pyrroline-5-carboxylate reductase: proC.
4) L-Proline => (S)-1-Pyrroline-5-carboxylate. Reaction R01253.

## Further reactions
  N4-Acetylaminobutanal => 4-Acetamidobutanoate. N4-Acetylaminobutanal + NAD+ + H2O <=> 4-Acetamidobutanoate + NADH + H+ (R05050, EC 1.2.1.3). Catalysed by aldehyde dehydrogenase (NAD+): AABD74_20485.
  L-Glutamate => L-Glutamyl 5-phosphate. ATP + L-Glutamate <=> ADP + L-Glutamyl 5-phosphate (R00239, EC 2.7.2.11). Catalysed by glutamate 5-kinase: proB (AABD74_13875).
  L-Glutamate 5-semialdehyde => L-Glutamate. L-Glutamate 5-semialdehyde + NADP+ + H2O <=> L-Glutamate + NADPH + H+ (R13148, EC 1.2.1.88). Catalysed by 1-pyrroline-5-carboxylate dehydrogenase: pruA (AABD74_08580).
  4-Aminobutyraldehyde => 4-Aminobutanoate. 4-Aminobutyraldehyde + NADP+ + H2O <=> 4-Aminobutanoate + NADPH + H+ (R01986, EC 1.2.1.3). Catalysed by aldehyde dehydrogenase (NAD+): AABD74_20485.
  4-Aminobutyraldehyde => 4-Aminobutanoate. 4-Aminobutyraldehyde + NAD+ + H2O <=> 4-Aminobutanoate + NADH + H+ (R02549, EC 1.2.1.3). Catalysed by aldehyde dehydrogenase (NAD+): AABD74_20485.
  L-Glutamate 5-semialdehyde => L-Glutamate. L-Glutamate 5-semialdehyde + NAD+ + H2O <=> L-Glutamate + NADH + H+ (R00245, EC 1.2.1.88). Catalysed by 1-pyrroline-5-carboxylate dehydrogenase: pruA.
  (S)-1-Pyrroline-5-carboxylate => L-Glutamate. (S)-1-Pyrroline-5-carboxylate + NAD+ + 2 H2O <=> L-Glutamate + NADH + H+ (R00707, EC 1.2.1.88). Catalysed by 1-pyrroline-5-carboxylate dehydrogenase: pruA.
  L-1-Pyrroline-3-hydroxy-5-carboxylate => Hydroxyproline. Hydroxyproline + NAD+ <=> L-1-Pyrroline-3-hydroxy-5-carboxylate + NADH + H+ (R03291, EC 1.5.1.2). Catalysed by pyrroline-5-carboxylate reductase: proC.
  L-1-Pyrroline-3-hydroxy-5-carboxylate => Hydroxyproline. Hydroxyproline + NADP+ <=> L-1-Pyrroline-3-hydroxy-5-carboxylate + NADPH + H+ (R03293, EC 1.5.1.2). Catalysed by pyrroline-5-carboxylate reductase: proC.
  L-4-Hydroxyglutamate semialdehyde => L-erythro-4-Hydroxyglutamate. L-erythro-4-Hydroxyglutamate + NADH + H+ <=> L-4-Hydroxyglutamate semialdehyde + NAD+ + H2O (R05051, EC 1.2.1.88). Catalysed by 1-pyrroline-5-carboxylate dehydrogenase: pruA.
  L-erythro-4-Hydroxyglutamate => (4R)-4-Hydroxy-2-oxoglutarate. L-erythro-4-Hydroxyglutamate + 2-Oxoglutarate <=> (4R)-4-Hydroxy-2-oxoglutarate + L-Glutamate (R05052, EC 2.6.1.1). Catalysed by aspartate aminotransferase: AABD74_08560, AABD74_11645.
  L-1-Pyrroline-3-hydroxy-5-carboxylate => L-erythro-4-Hydroxyglutamate. L-1-Pyrroline-3-hydroxy-5-carboxylate + NAD+ + 2 H2O <=> L-erythro-4-Hydroxyglutamate + NADH + H+ (R04444, EC 1.2.1.88). Catalysed by 1-pyrroline-5-carboxylate dehydrogenase: pruA.
  L-1-Pyrroline-3-hydroxy-5-carboxylate => L-erythro-4-Hydroxyglutamate. L-1-Pyrroline-3-hydroxy-5-carboxylate + NADP+ + 2 H2O <=> L-erythro-4-Hydroxyglutamate + NADPH + H+ (R04445, EC 1.2.1.88). Catalysed by 1-pyrroline-5-carboxylate dehydrogenase: pruA.
  Peptide => L-Proline. Peptide + H2O <=> L-Proline + Peptide (R00135, EC 3.4.11.5). Catalysed by proline iminopeptidase: AABD74_02985, AABD74_10270.

## Modules complete in this genome
  Proline biosynthesis, glutamate => proline (M00015)
  Proline metabolism (M00972)
